A KEGG organism pathway
Organism: Sporosarcina psychrophila (Prokaryotes > Bacteria > Bacilli > Sporosarcina)
Genes are placed on KEGG's reference pathway by orthology. The organism may not use every step.

## Reactions
4-Hydroxy-2-oxopentanoate => Pyruvate + Acetaldehyde. Acetaldehyde + Pyruvate <=> 4-Hydroxy-2-oxopentanoate (R00750, EC 4.1.3.39). Catalysed by 4-hydroxy 2-oxovalerate aldolase: AZE41_19160.
4-Methylcatechol => 2-Hydroxy-5-methyl-cis,cis-muconic semialdehyde. 4-Methylcatechol + Oxygen <=> 2-Hydroxy-5-methyl-cis,cis-muconic semialdehyde (R05295, EC 1.13.11.2). Catalysed by catechol 2,3-dioxygenase: AZE41_20860, AZE41_21360.
2-Hydroxy-5-methyl-cis,cis-muconate <=> 2-Oxo-5-methyl-cis-muconate (R05389, EC 5.3.2.6). Catalysed by 4-oxalocrotonate tautomerase: AZE41_19720.
2,3-Dihydroxytoluene => 2-Hydroxy-6-keto-2,4-heptadienoate. 2,3-Dihydroxytoluene + Oxygen <=> 2-Hydroxy-6-keto-2,4-heptadienoate (R04089, EC 1.13.11.2). Catalysed by catechol 2,3-dioxygenase: AZE41_20860, AZE41_21360.

Name of this pathway: Xylene degradation - Sporosarcina psychrophila
KEGG pathway spsy00622
Class: Metabolism > Xenobiotics biodegradation and metabolism
